Target: AKAP9
Organism: Homo sapiens
Evidence: text mining, prediction, high-throughput screens or automatic expansion of pathway diagrams; not curated as such by hand
Identifier: Q99996
Protein name: A-kinase anchor protein 9

Text-mined or predicted regulation:
Transcription factors without a cited paper, each regulates transcription of AKAP9: BHLHE22, FOXA2, FOXP1, SOX2 [ReMap, DoRothEA confidence D]; CEBPA, CTCF, E2F1, E2F4, ETS1, HNF4A, MITF, PRDM14, SPI1, TFAP2C, TP53 [PAZAR, DoRothEA confidence D]; FOXA1 [PAZAR, ReMap, DoRothEA confidence B]; GATA3 [HOCOMOCO, PAZAR, DoRothEA confidence C]; MYC [RegNetwork, TRED, DoRothEA confidence D]; ZNF24 [JASPAR, ReMap, DoRothEA confidence C]